1-deoxy-D-xylulose 5-phosphate biosynthesis in Jannaschia helgolandensis

Class: Metabolic intermediate biosynthesis. Proteins placed by automatic annotation (unreviewed entries).

Sub-pathway: 1-deoxy-D-xylulose 5-phosphate from D-glyceraldehyde 3-phosphate and pyruvate
Step 1 of 1: 1-deoxy-D-xylulose-5-phosphate synthase (EC 2.2.1.7). Genes: dxs (SAMN04488526_0276, A0A1H7G2Z7)
  D-glyceraldehyde 3-phosphate + pyruvate + H(+) = 1-deoxy-D-xylulose 5-phosphate + CO2 [RHEA:12605]
